Organism: Ceratophyllum demersum
Source: MapMan bin assignment (PLAZA 5.0)

Genes assigned to this bin (3):
- CDE07G1999
- CDE08G1323
- CDE09G0031

MapMan bin: Protein biosynthesis > organelle machinery > translation termination > peptide chain release factor (PrfB)
Identifier: 17.7.5.2
Parent bin: Protein biosynthesis > organelle machinery > translation termination
